Organism: Schrenkiella parvula
Source: MapMan bin assignment (PLAZA 5.0)

Subgroup 1 (2):
Sp5g20610, Sp6g27850

Subgroup 2 (1):
Sp7g16650

MapMan bin: Protein homeostasis > ubiquitin-proteasome system > ubiquitin-fold protein deconjugation > ubiquitin deconjugation > UCH deubiquitinase activities
Identifier: 19.2.3.1.3
Parent bin: Protein homeostasis > ubiquitin-proteasome system > ubiquitin-fold protein deconjugation > ubiquitin deconjugation
Child terms with annotated genes: Protein homeostasis > ubiquitin-proteasome system > ubiquitin-fold protein deconjugation > ubiquitin deconjugation > UCH deubiquitinase activities > deubiquitinase (UCH1/2) (2); Protein homeostasis > ubiquitin-proteasome system > ubiquitin-fold protein deconjugation > ubiquitin deconjugation > UCH deubiquitinase activities > deubiquitinase (UCH3) (1)
